A KEGG organism pathway
Organism: Cognaticolwellia beringensis (Prokaryotes > Bacteria > other Gammaproteobacteria > Cognaticolwellia)
The steps and any description are KEGG's general ones. This genome's genes are matched to them by orthology.

## Interactions and regulation (reference wiring, genes placed by orthology)
- B5D82_02430 [iscS] activates B5D82_10400 [TST].
- B5D82_02430 [iscS] activates B5D82_08090 [tusA]/B5D82_19300 [tusA].
- B5D82_08090 [tusA]/B5D82_19300 [tusA] activates tusD.
- tusD activates tusC and B5D82_17065 [tusE].
- B5D82_17065 [tusE] activates mnmA by binding.
- moaD activates B5D82_15570 [MOCS2B].
- dsrH activates tusC.
- B5D82_02430 [iscS] activates B5D82_01000 [thiI].
- B5D82_01000 [thiI] binds B5D82_11705 [thiF].
- thiS activates B5D82_11705 [thiF].

## Genes
- B5D82_02430: IscS subfamily cysteine desulfurase [K04487; EC 2.8.1.7]
- B5D82_10400: sulfurtransferase [K01011; EC 2.8.1.1, 2.8.1.2]
- B5D82_08090: sulfurtransferase TusA [K04085; EC 2.8.1.-]
- B5D82_19300: hypothetical protein [K04085; EC 2.8.1.-]
- dsrH (B5D82_17070): sulfurtransferase complex subunit TusB [K07237]
- tusC (B5D82_17075): sulfurtransferase complex subunit TusC [K07236]
- tusD (B5D82_17080): sulfurtransferase complex subunit TusD [K07235; EC 2.8.1.-]
- B5D82_17065: sulfurtransferase TusE [K11179; EC 2.8.1.-]
- mnmA (B5D82_18170): tRNA 2-thiouridine(34) synthase MnmA [K00566; EC 2.8.1.13]
- B5D82_15570: molybdopterin synthase catalytic subunit [K03635; EC 2.8.1.12]
- B5D82_11735: GTP 3',8-cyclase MoaA [K03639; EC 4.1.99.22]
- moaD (B5D82_15575): molybdopterin synthase sulfur carrier subunit [K03636]
- moaC (B5D82_15580): cyclic pyranopterin monophosphate synthase MoaC [K03637; EC 4.6.1.17]
- moaB (B5D82_11725): molybdenum cofactor biosynthesis protein B [K03638; EC 2.7.7.75]
- B5D82_01000: tRNA 4-thiouridine(8) synthase ThiI [K03151; EC 2.8.1.4]
- thiS (B5D82_00825): thiamine biosynthesis protein ThiS [K03154]
- B5D82_11705: adenylyltransferase [K03148; EC 2.7.7.73]

The pathway described above: Sulfur relay system - Cognaticolwellia beringensis
KEGG pathway cber04122
Class: Genetic Information Processing > Folding, sorting and degradation
